One subsystem of EMBL GEMs Novosphingobium acidiphilum DSM 19966, a genome-scale metabolic model of Novosphingobium acidiphilum DSM 19966: 6 reactions and 9 genes.
The model file names no subsystems; reactions are grouped by the subsystem or pathway that their identifiers have in BiGG, VMH, KEGG or MetaCyc, so a group may be only a fragment of its pathway.

1. Alanine racemase, EC 5.1.1.1
   L-Alanine <-> D-Alanine  (cytosol)
   Genes: WP_028640229.1

2. L-alanine transaminase, EC 2.6.1.2
   2-Oxoglutarate + L-Alanine <-> L-Glutamate + Pyruvate  (cytosol)
   Genes: WP_028640654.1

3. Aspartate transaminase, EC 2.6.1.1
   2-Oxoglutarate + L-Aspartate <-> L-Glutamate + Oxaloacetate  (cytosol)
   Genes: WP_028640066.1 or WP_028640695.1 or WP_028641910.1 or WP_028642045.1

4. L-asparaginase, EC 3.5.1.38
   L-Asparagine + H2O -> L-Aspartate + Ammonium  (cytosol)
   Genes: WP_028641549.1

5. Asparagine synthase (glutamine-hydrolysing), EC 6.3.5.4
   L-Aspartate + ATP + L-Glutamine + H2O -> AMP + L-Asparagine + L-Glutamate + H+ + Diphosphate  (cytosol)
   Genes: WP_028639453.1

6. L-aspartate oxidase, EC 1.4.3.2
   L-Aspartate + H2O + O2 -> Hydrogen peroxide + Ammonium + Oxaloacetate  (cytosol)
   Genes: WP_028640981.1

Subsystem: Alanine and Aspartate Metabolism